Glycine cleavage in Dyadobacter fermentans DSM 18053

Genome GCF_000023125.1 (Bacteroidota); 5 of 5 orthologous groups present.

- GcvP1, Glycine cleavage system protein P (pyridoxal-binding), N-terminal domain (COG0403; EC 1.4.4.2): DFER_RS20295 (WP_015813524.1, 965 aa)
  N(6)-[(R)-lipoyl]-L-lysyl-[glycine-cleavage complex H protein] + glycine + H(+) = N(6)-[(R)-S(8)-aminomethyldihydrolipoyl]-L-lysyl-[glycine-cleavage complex H protein] + CO2
- GcvP2, Glycine cleavage system protein P (pyridoxal-binding), C-terminal domain (COG1003; EC 1.4.4.2): DFER_RS20295 (WP_015813524.1, 965 aa)
  N(6)-[(R)-lipoyl]-L-lysyl-[glycine-cleavage complex H protein] + glycine + H(+) = N(6)-[(R)-S(8)-aminomethyldihydrolipoyl]-L-lysyl-[glycine-cleavage complex H protein] + CO2
- GcvT, Glycine cleavage system protein T (aminomethyltransferase) (COG0404; EC 2.1.2.10): DFER_RS22655 (WP_015813992.1, 360 aa)
  N(6)-[(R)-S(8)-aminomethyldihydrolipoyl]-L-lysyl-[protein] + (6S)-5,6,7,8-tetrahydrofolate = N(6)-[(R)-dihydrolipoyl]-L-lysyl-[protein] + (6R)-5,10-methylene-5,6,7,8-tetrahydrofolate + NH4(+)
- GcvH, Glycine cleavage system protein H (lipoate-binding) (COG0509): DFER_RS22255 (WP_015813908.1, 126 aa)
- Lpd, Dihydrolipoyl dehydrogenase (COG1249; EC 1.8.1.4): DFER_RS06165 (WP_015810751.1, 460 aa), DFER_RS19870 (WP_015813442.1, 465 aa)
  N(6)-[(R)-dihydrolipoyl]-L-lysyl-[protein] + NAD(+) = N(6)-[(R)-lipoyl]-L-lysyl-[protein] + NADH + H(+)
